AGORA2 Lactobacillus gastricus PS3: Phenylalanine metabolism
Organism: Lactobacillus gastricus PS3
9 reactions and 14 genes.
Reactions are grouped by the subsystem they have in other AGORA2 strains.

1. 3-dehydroquinate dehydratase, irreversible, EC 4.2.1.10
   3-Dehydroquinate => 3-Dehydroshikimate + Water  (cytoplasm)
   Genes: g.24613.CDS.1624

2. shikimate dehydrogenase, EC 1.1.1.25
   3-Dehydroshikimate + proton + Nicotinamide adenine dinucleotide phosphate - reduced <=> Nicotinamide adenine dinucleotide phosphate + Shikimate  (cytoplasm)
   Genes: g.24613.CDS.1514 or g.24613.CDS.1299 or g.24613.CDS.1565

3. shikimate kinase, EC 2.7.1.71
   ATP + Shikimate => ADP + proton + Shikimate 5-phosphate  (cytoplasm)
   Genes: 1144300.3.581_1.peg

4. 3-phosphoshikimate 1-carboxyvinyltransferase, EC 2.5.1.19
   Phosphoenolpyruvate + Shikimate 5-phosphate <=> 5-O-(1-Carboxyvinyl)-3-phosphoshikimate + hydrogenphosphate  (cytoplasm)
   Genes: 1144300.3.579.peg

5. chorismate synthase, EC 4.2.3.5
   5-O-(1-Carboxyvinyl)-3-phosphoshikimate => chorismate + hydrogenphosphate  (cytoplasm)
   Genes: 1144300.3.576_9.peg or 1144300.3.577_9.peg

6. chorismate mutase, EC 5.4.99.5
   chorismate => Prephenate  (cytoplasm)
   Genes: 1144300.3.575_10_13.peg

7. L-arogenate:2-oxoglutarate aminotransferase, EC 2.6.1.57
   L-Arogenate + Oxaloacetate <=> L-aspartate + Prephenate  (cytoplasm)
   Genes: 1144300.3.1195_21.peg or 1144300.3.1427_21.peg or 1144300.3.1680_17_20.peg or 1144300.3.1680_17_20.peg or 1144300.3.1764_21.peg or 1144300.3.628_21.peg

8. prephenate dehydratase, EC 4.2.1.51
   proton + Prephenate => Carbon dioxide + Water + keto-phenylpyruvate  (cytoplasm)
   Genes: 1144300.3.575_10_13.peg

9. Phenylalanine Transaminase, EC 2.6.1.1, 2.6.1.42, 2.6.1.5, 2.6.1.57, 2.6.1.58, 2.6.1.9
   2-Oxoglutarate + L-phenylalanine <=> L-glutamate + keto-phenylpyruvate  (cytoplasm)
   Genes: 1144300.3.1195_21.peg or 1144300.3.1427_21.peg or 1144300.3.1680_17_20.peg or 1144300.3.1680_17_20.peg or 1144300.3.1764_21.peg or 1144300.3.628_21.peg